A KEGG organism pathway
Organism: Azotobacter chroococcum (Prokaryotes > Bacteria > other Gammaproteobacteria > Azotobacter)
Genes are placed on KEGG's reference pathway by orthology. The organism may not use every step.

Reaction sequence 1:
Step 1: Octanoyl-[acp] => [Lipoyl-carrier protein E2]-N6-octanoyl-L-lysine. Octanoyl-[acp] + Lipoyl-carrier protein E2 <=> [Lipoyl-carrier protein E2]-N6-octanoyl-L-lysine + Acyl-carrier protein (R12427, EC 2.3.1.181). Catalysed by lipoyl(octanoyl) transferase: lipB (Achr_32960).
Step 2: [Lipoyl-carrier protein E2]-N6-octanoyl-L-lysine => Enzyme N6-(dihydrolipoyl)lysine. [Lipoyl-carrier protein E2]-N6-octanoyl-L-lysine + [Fe-S] cluster scaffold protein carrying a [4Fe-4S]2+ cluster + 2 S-Adenosyl-L-methionine + 2 Reduced [2Fe-2S] ferredoxin + 8 H+ <=> Enzyme N6-(dihydrolipoyl)lysine + [Fe-S] cluster scaffold protein + 2 Hydrogen sulfide + 4 Fe2+ + 2 L-Methionine + 2 5'-Deoxyadenosine + 2 Oxidized [2Fe-2S] ferredoxin (R12423, EC 2.8.1.8). Catalysed by lipoyl synthase: lipA (Achr_32950).
Step 3: From the substrate of step 1: Octanoyl-[acp] => [Glycine cleavage system H]-N6-octanoyl-L-lysine. Octanoyl-[acp] + Glycine cleavage system H <=> [Glycine cleavage system H]-N6-octanoyl-L-lysine + Acyl-carrier protein (R12428, EC 2.3.1.181). Catalysed by lipoyl(octanoyl) transferase: lipB.
Step 4: [Glycine cleavage system H]-N6-octanoyl-L-lysine => Dihydrolipoylprotein. [Glycine cleavage system H]-N6-octanoyl-L-lysine + [Fe-S] cluster scaffold protein carrying a [4Fe-4S]2+ cluster + 2 S-Adenosyl-L-methionine + 2 Reduced [2Fe-2S] ferredoxin + 8 H+ <=> Dihydrolipoylprotein + [Fe-S] cluster scaffold protein + 2 Hydrogen sulfide + 4 Fe2+ + 2 L-Methionine + 2 5'-Deoxyadenosine + 2 Oxidized [2Fe-2S] ferredoxin (R12424, EC 2.8.1.8). Catalysed by lipoyl synthase: lipA.

Name of this pathway: Lipoic acid metabolism - Azotobacter chroococcum
KEGG pathway acx00785
Class: Metabolism > Metabolism of cofactors and vitamins

Modules complete in this genome:
* Glycine cleavage system (M00621)
* Pyruvate oxidation, pyruvate => acetyl-CoA (M00307)
* Lipoic acid biosynthesis, plants and bacteria, octanoyl-ACP => dihydrolipoyl-E2/H (M00881)
